Organism: Novosphingobium marinum. Proteins placed by automatic annotation (unreviewed entries).

Sub-pathway: (S)-tetrahydrodipicolinate from L-aspartate
Step 1 of 4: aspartate kinase (EC 2.7.2.4). Genes: FHS75_001413 (A0A7Y9XV14)
  L-aspartate + ATP = 4-phospho-L-aspartate + ADP [RHEA:23776]
Step 2 of 4: aspartate-semialdehyde dehydrogenase (EC 1.2.1.11). Genes: asd (FHS75_000162, A0A7Y9XST8)
  L-aspartate 4-semialdehyde + phosphate + NADP(+) = 4-phospho-L-aspartate + NADPH + H(+) [RHEA:24284]
Step 3 of 4: 4-hydroxy-tetrahydrodipicolinate synthase (EC 4.3.3.7). Genes: dapA (FHS75_001703, A0A7Y9XVJ6)
  L-aspartate 4-semialdehyde + pyruvate = (2S,4S)-4-hydroxy-2,3,4,5-tetrahydrodipicolinate + H2O + H(+) [RHEA:34171]
Step 4 of 4: 4-hydroxy-tetrahydrodipicolinate reductase (EC 1.17.1.8). Genes: dapB (FHS75_001381, A0A7Z0BVB5)
  (S)-2,3,4,5-tetrahydrodipicolinate + NAD(+) + H2O = (2S,4S)-4-hydroxy-2,3,4,5-tetrahydrodipicolinate + NADH + H(+) [RHEA:35323]
  (S)-2,3,4,5-tetrahydrodipicolinate + NADP(+) + H2O = (2S,4S)-4-hydroxy-2,3,4,5-tetrahydrodipicolinate + NADPH + H(+) [RHEA:35331]

Sub-pathway: LL-2,6-diaminopimelate from (S)-tetrahydrodipicolinate (succinylase route)
Step 1 of 3: 2,3,4,5-tetrahydropyridine-2,6-dicarboxylate N-succinyltransferase (EC 2.3.1.117). Genes: dapD (FHS75_002340, A0A7Y9XZ83)
  (S)-2,3,4,5-tetrahydrodipicolinate + succinyl-CoA + H2O = (S)-2-succinylamino-6-oxoheptanedioate + CoA [RHEA:17325]
Step 3 of 3: succinyl-diaminopimelate desuccinylase (EC 3.5.1.18). Genes: dapE (FHS75_001377, A0A7Z0BUC7)
  N-succinyl-(2S,6S)-2,6-diaminopimelate + H2O = (2S,6S)-2,6-diaminopimelate + succinate [RHEA:22608]

Sub-pathway: DL-2,6-diaminopimelate from LL-2,6-diaminopimelate
Step 1 of 1: diaminopimelate epimerase (EC 5.1.1.7). Genes: dapF (FHS75_003234, A0A7Y9Y192)
  (2S,6S)-2,6-diaminopimelate = meso-2,6-diaminopimelate [RHEA:15393]

Sub-pathway: L-lysine from DL-2,6-diaminopimelate
Step 1 of 1: diaminopimelate decarboxylase (EC 4.1.1.20). Genes: lysA (FHS75_001450, A0A7Y9XY25)
  meso-2,6-diaminopimelate + H(+) = L-lysine + CO2 [RHEA:15101]

Pathway: L-lysine biosynthesis via DAP pathway (amino-acid biosynthesis) in Novosphingobium marinum.
